Clusters of the STRING functional association network
Organism: Nocardia terpenica

Mixed, incl. Sulfur relay system, and Pyridine nucleotide biosynthetic process: KZM76092.1, KZM76093.1, clpS, KZM76094.1, KZM76095.1, KZM76096.1, cysM, KZM76150.1, KZM76098.1, rph, RdgB, KZM72763.1, KZM72764.1
Mixed, incl. Sulfur relay system, and Rhomboid family: KZM76092.1, KZM76093.1, clpS, KZM76094.1, KZM76095.1, KZM76096.1, cysM, KZM76150.1
Thiamine metabolism, and Biotin metabolic process: bioB, RsgA, KZM71636.1, KZM71637.1, KZM71638.1, KZM71639.1, thiL, rsgA, KZM75975.1, KZM75300.1, KZM75612.1, KZM73915.1, KZM72672.1, KZM74125.1, bioB-2, KZM73689.1, bioD, KZM73691.1, KZM73692.1, KZM73693.1, thiC, ThiD, thiG, thiS, ThiO, thiE
Thiamine metabolism, and ThiF family: RsgA, thiL, rsgA, KZM75300.1, KZM75612.1, KZM73915.1, KZM72672.1, thiC, ThiD, thiG, thiS, ThiO, thiE
Thiamine diphosphate metabolic process: thiC, ThiD, thiG, thiS, ThiO, thiE
RsgA GTPase domain, and Thiaminase-2/PQQC: RsgA, thiL, rsgA, KZM75300.1, KZM73915.1
Mixed, incl. Biotin metabolic process, and Cyclic phosphodiesterase: bioB, KZM71636.1, KZM71637.1, KZM71638.1, KZM71639.1, KZM75975.1, KZM74125.1, bioB-2, KZM73689.1, bioD, KZM73691.1, KZM73692.1, KZM73693.1
Biotin metabolic process: bioB, KZM75975.1, bioB-2, bioD, KZM73691.1, KZM73693.1
Phosphopantetheine binding, and Siderophore metabolic process: KZM71585.1, KZM69902.1, KZM69925.1, KZM69927.1, KZM69928.1, KZM69929.1, KZM69528.1, KZM69529.1, KZM68283.1, KZM68811.1, KZM69411.1, KZM68927.1, KZM69085.1, KZM69440.1, AWN90_15260, KZM75303.1, KZM75304.1, KZM75305.1, KZM75306.1, KZM75307.1, KZM75355.1, KZM75356.1, KZM75357.1, nbrH, KZM75363.1, nbrJ, KZM75421.1, AWN90_20205, KZM75677.1, KZM75796.1, KZM74935.1, KZM74936.1, KZM74940.1, KZM74341.1, FabD, KZM72548.1, KZM72580.1, KZM72581.1, KZM72809.1, KZM72810.1, KZM72811.1, KZM72812.1, KZM72844.1, KZM72845.1, KZM73168.1, KZM73362.1, KZM73363.1, AWN90_32445, KZM73365.1, AWN90_32790, AWN90_35725, KZM73887.1, KZM73892.1, KZM73893.1, KZM73894.1, KZM73895.1, KZM73897.1, KZM71905.1, KZM71906.1
Phosphopantetheine binding, and MbtH-like domain: KZM71585.1, KZM69902.1, KZM69925.1, KZM69927.1, KZM69928.1, KZM69929.1, KZM69528.1, KZM69529.1, KZM68283.1, KZM68811.1, KZM69411.1, KZM68927.1, KZM69085.1, KZM69440.1, AWN90_15260, KZM75303.1, KZM75304.1, KZM75305.1, KZM75306.1, KZM75307.1, KZM75355.1, KZM75356.1, KZM75357.1, nbrH, KZM75363.1, nbrJ, KZM75421.1, KZM75796.1, KZM74935.1, KZM74936.1, KZM74940.1, KZM74341.1, FabD, KZM72580.1, KZM72581.1, KZM72809.1, KZM72810.1, KZM72811.1, KZM72812.1, KZM72844.1, KZM72845.1, KZM73168.1, KZM73362.1, KZM73363.1, AWN90_32445, KZM73365.1, AWN90_32790, KZM73892.1, KZM73893.1, KZM73894.1, KZM73895.1, KZM73897.1, KZM71905.1, KZM71906.1
Phosphopantetheine binding: KZM69902.1, KZM69925.1, KZM69928.1, KZM69929.1, KZM69528.1, KZM69529.1, KZM68283.1, KZM68927.1, AWN90_15260, KZM75303.1, KZM75304.1, KZM75305.1, KZM75306.1, KZM75307.1, KZM75355.1, KZM75356.1, KZM75357.1, nbrH, KZM75363.1, nbrJ, KZM75421.1, KZM75796.1, KZM74935.1, KZM74936.1, KZM74940.1, FabD, KZM72809.1, KZM72810.1, KZM72811.1, KZM72845.1, KZM73168.1, KZM73362.1, AWN90_32445, KZM73365.1, KZM73892.1, KZM73893.1, KZM73897.1, KZM71905.1, KZM71906.1
Phosphopantetheine binding: KZM69902.1, KZM69925.1, KZM69928.1, KZM69929.1, KZM69528.1, KZM68283.1, KZM68927.1, AWN90_15260, KZM75303.1, KZM75304.1, KZM75305.1, KZM75306.1, KZM75307.1, KZM75355.1, KZM75356.1, KZM75357.1, nbrH, KZM75363.1, nbrJ, KZM75421.1, KZM75796.1, KZM74936.1, KZM74940.1, FabD, KZM72810.1, KZM72845.1, KZM73168.1, KZM73362.1, KZM73365.1, KZM73897.1, KZM71905.1, KZM71906.1
Phosphopantetheine binding: KZM69902.1, KZM69925.1, KZM69928.1, KZM69929.1, KZM69528.1, KZM68283.1, KZM68927.1, AWN90_15260, KZM75303.1, KZM75304.1, KZM75305.1, KZM75306.1, KZM75307.1, KZM75355.1, KZM75356.1, KZM75363.1, nbrJ, KZM75796.1, KZM72810.1, KZM72845.1, KZM73168.1, KZM73362.1, KZM73365.1, KZM71906.1
Phosphopantetheine attachment site, and Natural product biosynthesis luciferase-like monooxygenase domain: KZM69925.1, KZM69928.1, KZM69929.1, KZM69528.1, AWN90_15260, KZM75303.1, KZM75304.1, KZM75305.1, KZM75306.1, KZM75307.1, KZM75355.1, KZM75356.1, nbrJ, KZM75796.1, KZM72810.1, KZM72845.1, KZM73168.1, KZM73362.1, KZM73365.1
Polyketide synthase, C-terminal extension, and Condensation domain: KZM69925.1, KZM69928.1, KZM69528.1, AWN90_15260, KZM75303.1, KZM75305.1, KZM75306.1, KZM75307.1, KZM75355.1, nbrJ, KZM72810.1, KZM72845.1, KZM73362.1, KZM73365.1
Natural product biosynthesis luciferase-like monooxygenase domain, and Actinobacterium-type cell wall biogenesis: KZM69925.1, KZM69528.1, AWN90_15260, KZM75303.1, KZM75307.1, KZM73362.1, KZM73365.1
Acyl transferase: KZM75357.1, nbrH, KZM75421.1, KZM74936.1, KZM74940.1, FabD, KZM71905.1
Mixed, incl. MbtH-like domain, and Biosynthesis of siderophore group nonribosomal peptides: KZM71585.1, KZM68811.1, KZM69411.1, KZM69085.1, KZM69440.1, KZM72580.1, KZM72581.1, KZM72812.1, KZM73363.1, KZM73894.1, KZM73895.1
MbtH-like domain, and Methyltransferase domain: KZM68811.1, KZM69085.1, KZM69440.1, KZM73894.1, KZM73895.1
Mixed, incl. Enoylreductase, and Fatty acyl-AMP ligase /fatty acyl-CoA ligase: KZM75667.1, KZM74340.1, KZM73880.1, KZM73885.1, KZM73889.1
Mixed, incl. Carboxylic acid reductase, and Protein of unknown function DUF1275: KZM72640.1, KZM72913.1, KZM72140.1, KZM72141.1, AWN90_39530, KZM70873.1
CoA-ligase activity, and ANL, N-terminal domain: KZM71458.1, KZM71474.1, KZM71741.1, KZM71846.1, KZM68790.1, KZM69136.1, KZM69452.1, KZM76089.1, KZM74707.1, KZM72721.1, KZM73031.1
CoA-ligase activity, and Fatty acid biosynthesis: KZM71458.1, KZM68790.1, KZM69136.1, KZM72721.1, KZM73031.1
AMP binding, and ANL, N-terminal domain: KZM71474.1, KZM71846.1, KZM69452.1, KZM76089.1, KZM74707.1
Biosynthesis of various secondary metabolites - part 2, and NmrA-like domain: KZM71381.1, KZM69921.1, KZM70054.1, KZM69035.1, acpP, KZM69092.1, KZM69138.1, KZM75310.1, KZM75673.1, AWN90_22200, KZM75169.1, KZM73462.1, acpP-3, KZM71995.1
Biosynthesis of various secondary metabolites - part 2: KZM69921.1, KZM69035.1, acpP, KZM69138.1, KZM75310.1, KZM75673.1, KZM73462.1, acpP-3
Beta-ketoacyl synthase, and Beta-ketoacyl-acyl-carrier-protein synthase III activity: KZM69919.1, KZM69920.1, KZM69923.1, KZM69786.1, KZM69476.1, KZM68377.1, KZM68972.1, KZM69066.1, KZM69067.1, KZM69069.1, KZM75279.1, KZM75865.1, KZM75664.1, KZM75674.1, KZM74392.1, KZM72446.1, KZM72447.1, KZM72448.1, KZM72449.1, KZM72450.1, KZM72451.1, KZM72495.1, KZM72496.1, KZM73968.1, KZM72315.1, KZM72368.1, KZM72326.1, KZM72336.1, KZM72337.1, fabH
Beta-ketoacyl synthase, and Beta-ketoacyl-[acyl-carrier-protein] synthase III, C-terminal: KZM69919.1, KZM69920.1, KZM69923.1, KZM69786.1, KZM69476.1, KZM68377.1, KZM68972.1, KZM69066.1, KZM69067.1, KZM69069.1, KZM75279.1, KZM75865.1, KZM75664.1, KZM75674.1, KZM74392.1, KZM72495.1, KZM72496.1, KZM73968.1, KZM72315.1, KZM72368.1, KZM72326.1, fabH
Beta-ketoacyl synthase, and Fatty acid biosynthesis: KZM69786.1, KZM68377.1, KZM68972.1, KZM75279.1, KZM75865.1, KZM75664.1, KZM74392.1, KZM72495.1, KZM72496.1, KZM73968.1, KZM72315.1, KZM72368.1, KZM72326.1, fabH
Beta-ketoacyl synthase, and Acetyl-coenzyme A carboxyltransferase, C-terminal: KZM69786.1, KZM68377.1, KZM68972.1, KZM74392.1, KZM72315.1, KZM72368.1, KZM72326.1
Beta-ketoacyl-[acyl-carrier-protein] synthase III, C-terminal: KZM69920.1, KZM69923.1, KZM69476.1, KZM69069.1, KZM75674.1
Mixed, incl. Beta-hydroxydecanoyl thiol ester dehydrase, FabA/FabZ, and Beta-ketoacyl synthase: KZM72446.1, KZM72447.1, KZM72448.1, KZM72449.1, KZM72450.1, KZM72451.1
3-beta hydroxysteroid dehydrogenase/isomerase, and Beta-ketoacyl-acyl-carrier-protein synthase III activity: KZM70068.1, KZM70069.1, KZM70070.1, KZM70071.1, KZM70072.1
Mixed, incl. Biosynthesis of enediyne antibiotics, and Squalene cyclase: KZM72865.1, KZM73514.1, KZM73515.1, KZM73516.1, KZM74098.1, KZM73517.1, KZM73518.1, KZM73519.1, KZM73520.1, KZM74099.1, KZM73521.1
Mixed, incl. Squalene cyclase, and 4-hydroxybenzoate octaprenyltransferase activity: KZM73518.1, KZM73519.1, KZM73520.1, KZM74099.1, KZM73521.1
PEP-utilising enzyme, mobile domain, and Fatty acyl-coenzyme A reductase, NAD-binding domain: KZM69031.1, KZM69032.1, KZM69033.1, KZM69034.1, KZM69036.1, KZM69037.1
Mixed, incl. Biosynthesis of enediyne antibiotics, and Acyl-CoA dehydrogenase, C-terminal domain: KZM74046.1, KZM73245.1, KZM73246.1, KZM74047.1, KZM73247.1, KZM74048.1, KZM74049.1, KZM73249.1, KZM74050.1, KZM73250.1, KZM73251.1, KZM73253.1, KZM73254.1, KZM73255.1, KZM73256.1, KZM73257.1, KZM73258.1, KZM73261.1, KZM73266.1, KZM73269.1, KZM73876.1, KZM73877.1, FabD-2, KZM73882.1, KZM73884.1, KZM73886.1, KZM73888.1
Mixed, incl. Biosynthesis of enediyne antibiotics, and Acyl-CoA dehydrogenase, C-terminal domain: KZM74046.1, KZM73245.1, KZM73246.1, KZM74047.1, KZM73247.1, KZM74048.1, KZM74049.1, KZM73249.1, KZM74050.1, KZM73250.1, KZM73251.1, KZM73253.1, KZM73254.1, KZM73255.1, KZM73256.1, KZM73257.1, KZM73258.1, KZM73261.1, KZM73266.1, KZM73269.1
Mixed, incl. Biosynthesis of enediyne antibiotics, and Acyl-CoA dehydrogenase, C-terminal domain: KZM74046.1, KZM73245.1, KZM73246.1, KZM74047.1, KZM73247.1, KZM74048.1, KZM74049.1, KZM73249.1, KZM74050.1, KZM73250.1, KZM73251.1, KZM73258.1, KZM73261.1, KZM73266.1, KZM73269.1
Biosynthesis of enediyne antibiotics: KZM74048.1, KZM74049.1, KZM73249.1, KZM74050.1, KZM73250.1, KZM73251.1
